Gluconeogenesis in Tieghemostelium lacteum

Class: Carbohydrate biosynthesis. Proteins placed by automatic annotation (unreviewed entries).

Member: triose-phosphate isomerase (EC 5.3.1.1). Genes: DLAC_07033 (A0A151ZE21)
  D-glyceraldehyde 3-phosphate = dihydroxyacetone phosphate [RHEA:18585]
Member: phosphoenolpyruvate carboxykinase (ATP) (EC 4.1.1.49). Genes: DLAC_07676 (A0A151ZD38), DLAC_02825 (A0A152A3J4)
  oxaloacetate + ATP = phosphoenolpyruvate + ADP + CO2 [RHEA:18617]
